Entner-Doudoroff pathway in Burkholderia paludis

Class: Carbohydrate metabolism. Proteins placed by automatic annotation (unreviewed entries).

Member: phosphogluconate dehydratase (EC 4.2.1.12). Genes: edd (BPA30113_03732, A0A6J5E6P8)
  6-phospho-D-gluconate = 2-dehydro-3-deoxy-6-phospho-D-gluconate + H2O [RHEA:17277]
